Triacylglycerol biosynthesis in Alkanindiges illinoisensis

Class: Glycerolipid metabolism. Proteins placed by automatic annotation (unreviewed entries).

Member: diacylglycerol O-acyltransferase (EC 2.3.1.20). Genes: E2B99_01785 (A0A4Y7XFX4)
  an acyl-CoA + a 1,2-diacyl-sn-glycerol = a triacyl-sn-glycerol + CoA [RHEA:10868]
